Organism: Dichomitus squalens. Proteins placed by automatic annotation (unreviewed entries).

Other members. Genes: BD310DRAFT_923950 (A0A4Q9PYX9)

Pathway: D-erythroascorbate biosynthesis (cofactor biosynthesis) in Dichomitus squalens.
